Terpenoid biosynthesis in Magnaporthiopsis poae ATCC 64411

Class: Secondary metabolite biosynthesis. Proteins placed by automatic annotation (unreviewed entries).

Member: 4-hydroxybenzoate polyprenyltransferase (EC 2.5.1.39). Genes: MAPG_10850 (A0A0C4EDP4)
  an all-trans-polyprenyl diphosphate + 4-hydroxybenzoate = a 4-hydroxy-3-(all-trans-polyprenyl)benzoate + diphosphate [RHEA:44504]
